A KEGG organism pathway
Organism: Rhopalosiphum maidis (corn leaf aphid) (Eukaryotes > Animals > Insects > other Insecta)
Projected from a reference pathway through KEGG orthologs, so not all of it need apply to this organism.

Reaction sequence 1:
Step 1: Glycine => 5-Aminolevulinate. Succinyl-CoA + Glycine <=> 5-Aminolevulinate + CoA + CO2 (R00830, EC 2.3.1.37). Catalysed by 5-aminolevulinate synthase: Alas (113556088).
Step 2: 5-Aminolevulinate => Porphobilinogen. 2 5-Aminolevulinate <=> Porphobilinogen + 2 H2O (R00036, EC 4.2.1.24). Catalysed by porphobilinogen synthase: 113547876.
Step 3: Porphobilinogen => Hydroxymethylbilane. 4 Porphobilinogen + H2O <=> Hydroxymethylbilane + 4 Ammonia (R00084, EC 2.5.1.61). Catalysed by hydroxymethylbilane synthase: l(3)02640 (113554986).
Step 4: Hydroxymethylbilane => Uroporphyrinogen III. Hydroxymethylbilane <=> Uroporphyrinogen III + H2O (R03165, EC 4.2.1.75). Catalysed by uroporphyrinogen-III synthase: 113549516.
Step 5: Uroporphyrinogen III => Coproporphyrinogen III. Uroporphyrinogen III <=> Coproporphyrinogen III + 4 CO2 (R03197, EC 4.1.1.37). Catalysed by uroporphyrinogen decarboxylase: Urod (113554918).
Step 6: Coproporphyrinogen III => Protoporphyrinogen IX. Coproporphyrinogen III + Oxygen <=> Protoporphyrinogen IX + 2 CO2 + 2 H2O (R03220, EC 1.3.3.3). Catalysed by coproporphyrinogen III oxidase: Coprox (113556914).
Step 7: Protoporphyrinogen IX => Protoporphyrin. Protoporphyrinogen IX + 3 Oxygen <=> Protoporphyrin + 3 Hydrogen peroxide (R03222, EC 1.3.3.4). Catalysed by protoporphyrinogen/coproporphyrinogen III oxidase: Ppox (113556715).
Step 8: Protoporphyrin => Heme. Protoporphyrin + Fe2+ <=> Heme + 2 H+ (R00310, EC 4.98.1.1). Catalysed by protoporphyrin/coproporphyrin ferrochelatase: FeCH (113555914).

Reaction sequence 2 (genes listed for only part of it):
Step 1: L-Glutamyl-tRNA(Glu) => (S)-4-Amino-5-oxopentanoate. Reaction R04109. No gene is listed for this step.
Step 2: (S)-4-Amino-5-oxopentanoate => 5-Aminolevulinate. Reaction R02272. No gene is listed for this step.
Step 3: 5-Aminolevulinate => Porphobilinogen. Reaction R00036 (113547876), as in step 2 of reaction sequence 1.
Step 4: Porphobilinogen => Hydroxymethylbilane. Reaction R00084 (l(3)02640), as in step 3 of reaction sequence 1.
Step 5: Hydroxymethylbilane => Uroporphyrinogen III. Reaction R03165 (113549516), as in step 4 of reaction sequence 1.
Step 6: Uroporphyrinogen III => Coproporphyrinogen III. Reaction R03197 (Urod), as in step 5 of reaction sequence 1.
Step 7: Coproporphyrinogen III => Coproporphyrin III. Coproporphyrinogen III + 3 Oxygen <=> Coproporphyrin III + 3 Hydrogen peroxide (R04178, EC 1.3.3.15). Catalysed by protoporphyrinogen/coproporphyrinogen III oxidase: Ppox.
Step 8: Coproporphyrin III => Fe-coproporphyrin III. Fe-coproporphyrin III + 2 H+ <=> Coproporphyrin III + Fe2+ (R11329, EC 4.99.1.9). Catalysed by protoporphyrin/coproporphyrin ferrochelatase: FeCH.
Step 9: Fe-coproporphyrin III => Heme. Reaction R11522. No gene is listed for this step.

Further reactions:
L-Glutamate => L-Glutamyl-tRNA(Glu). tRNA(Glu) + L-Glutamate + ATP <=> L-Glutamyl-tRNA(Glu) + Diphosphate + AMP (R05578, EC 6.1.1.17). Catalysed by glutamyl-tRNA synthetase: GluRS-m (113550443); bifunctional glutamyl/prolyl-tRNA synthetase: GluProRS (113555419).
Uroporphyrinogen I => Coproporphyrinogen I. Uroporphyrinogen I <=> Coproporphyrinogen I + 4 CO2 (R04972, EC 4.1.1.37). Catalysed by uroporphyrinogen decarboxylase: Urod.
Heme <=> Biliverdin + Fe2+. Heme + 3 [Reduced NADPH---hemoprotein reductase] + 3 Oxygen <=> Biliverdin + CO + Fe2+ + 3 [Oxidized NADPH---hemoprotein reductase] + 3 H2O (R00311, EC 1.14.14.18). Catalysed by heme oxygenase 2: Ho (113555527).
Fe2+ => Fe3+. Oxygen + 4 Fe2+ + 4 H+ <=> 4 Fe3+ + 2 H2O (R00078, EC 1.16.3.1). Catalysed by ferritin heavy chain: Fer1HCH (113555523); frataxin: fh (113549089).
Biliverdin => Bilirubin. Bilirubin + NAD+ <=> Biliverdin + NADH + H+ (R02391, EC 1.3.1.24). Catalysed by biliverdin reductase / flavin reductase: 113557849.
Bilirubin => Bilirubin beta-diglucuronide. 2 UDP-glucuronate + Bilirubin <=> 2 UDP + Bilirubin beta-diglucuronide (R02389, EC 2.4.1.17). Catalysed by glucuronosyltransferase: 113561305, 113561315, 113552396, 113556688, 113549983, 113560496, 113552397, 113556852, 113556853, 113560584, 113560639, 113552573, 113550380, 113554868, 113554869, 113556063, 113556148, 113550570, 113551743, 113551744, 113551745, 113556207, 113556215, 113558472, 113558491, 113551808, 113552921, 113556224, 113556227, 113556258, 113561047, 113550684, 113551960, 113553063.
Bilirubin beta-diglucuronide => D-Urobilinogen. Bilirubin beta-diglucuronide + 2 H2O + 3 Reduced acceptor <=> D-Urobilinogen + 2 D-Glucuronate + 3 Acceptor (R04979, EC 3.2.1.31). Catalysed by beta-glucuronidase: 113555850, 113560384.
Biliverdin => Bilirubin. Bilirubin + NADP+ <=> Biliverdin + NADPH + H+ (R02393, EC 1.3.1.24). Catalysed by biliverdin reductase / flavin reductase: 113557849.
Heme => Cytochrome c. Cytochrome c <=> Apocytochrome c + Heme (R02480, EC 4.4.1.17). Catalysed by cytochrome c heme-lyase: Cchl (113553470).
Heme => Heme O. Heme + H2O + trans,trans-Farnesyl diphosphate <=> Heme O + Diphosphate (R07411, EC 2.5.1.141). Catalysed by heme o synthase: Cox10 (113547943).
Heme O => Heme A. Heme O + H2O + 2 Acceptor <=> Heme A + 2 Reduced acceptor (R07412, EC 1.17.99.9). Catalysed by heme a synthase: 113551848.

The pathway described above: Porphyrin metabolism - Rhopalosiphum maidis (corn leaf aphid)
KEGG pathway rmd00860
Class: Metabolism > Metabolism of cofactors and vitamins

Porphyrins are a group of chemical compounds with the backbone ring structure consisting of four linked pyrrole units. Metal complexes of porphyrins, as well as those of corrinoids with the one-carbon shorter ring structure, play important biological roles. They include iron-containing heme, magnesium-containing chlorophyll, nickel-containing coenzyme F430 and cobalt-containing cobamide (such as vitamin B12 coenzyme) as shown in this map.

Modules complete in this genome:
Heme biosynthesis, animals and fungi, glycine => heme (M00868)
